MapMan bin: Coenzyme metabolism > NAD/NADP biosynthesis > de-novo pathway
Species: Pisum sativum
Database: MapMan bin assignment (PLAZA 5.0)
Identifier: 7.9.1
Parent bin: Coenzyme metabolism > NAD/NADP biosynthesis
Child terms with annotated genes: Coenzyme metabolism > NAD/NADP biosynthesis > de-novo pathway > aspartate oxidase (1); Coenzyme metabolism > NAD/NADP biosynthesis > de-novo pathway > quinolinate synthase (3); Coenzyme metabolism > NAD/NADP biosynthesis > de-novo pathway > quinolinate phosphoribosyl transferase (1)

Coenzyme metabolism > NAD/NADP biosynthesis > de-novo pathway > aspartate oxidase (1):
Psat1g057200

Coenzyme metabolism > NAD/NADP biosynthesis > de-novo pathway > quinolinate synthase (3):
- Psat4g061760
- Psat5g209640
- Psat5g252760

Coenzyme metabolism > NAD/NADP biosynthesis > de-novo pathway > quinolinate phosphoribosyl transferase (1):
- Psat6g042560
